4-aminobutanoate degradation in Varroa destructor

Class: Amino-acid degradation. Proteins placed by automatic annotation (unreviewed entries).

Member: succinate-semialdehyde dehydrogenase (NAD(+)) (EC 1.2.1.24); succinate-semialdehyde dehydrogenase [NAD(P)(+)] (EC 1.2.1.16). Genes: LOC111247789 (A0A7M7JPH3)
  succinate semialdehyde + NAD(+) + H2O = succinate + NADH + 2 H(+) [RHEA:13217]
